# Styrene degradation - Natrarchaeobaculum sulfurireducens AArc-Mg
KEGG pathway nag00643
Organism: Natrarchaeobaculum sulfurireducens AArc-Mg (Prokaryotes > Archaea > Methanobacteriota > Natrarchaeobaculum)
Projected from a reference pathway through KEGG orthologs, so not all of it need apply to this organism.
Class: Metabolism > Xenobiotics biodegradation and metabolism

Reactions
  Acrylic acid => Propenoyl-CoA. Acetyl-CoA + Acrylic acid <=> Acetate + Propenoyl-CoA (R05509, EC 2.8.3.12). Catalysed by glutaconate CoA-transferase, subunit A: AArcMg_3135; glutaconate CoA-transferase, subunit B: AArcMg_3134.
  Lactoyl-CoA => (S)-Lactate. Lactoyl-CoA + Acetate <=> (S)-Lactate + Acetyl-CoA (R05508, EC 2.8.3.1). Catalysed by propionate CoA-transferase: AArcMg_3036.
  Acrylamide => Acrylic acid. Acrylic acid + Ammonia <=> Acrylamide + H2O (R05551, EC 3.5.1.4). Catalysed by amidase: AArcMg_1849, AArcMg_0605, AArcMg_0751.
  2-Phenylacetamide => Phenylacetic acid. 2-Phenylacetamide + H2O <=> Phenylacetic acid + Ammonia (R02540, EC 3.5.1.4). Catalysed by amidase: AArcMg_1849, AArcMg_0605, AArcMg_0751.
